L-lysine biosynthesis via DAP pathway in Porphyridium purpureum

Class: Amino-acid biosynthesis. Proteins placed by automatic annotation (unreviewed entries).

Sub-pathway: (S)-tetrahydrodipicolinate from L-aspartate
Step 1 of 4: aspartate kinase (EC 2.7.2.4). Genes: FVE85_4625 (A0A5J4YQ93)
  L-aspartate + ATP = 4-phospho-L-aspartate + ADP [RHEA:23776]
Step 1 of 4: aspartate kinase (EC 2.7.2.4); homoserine dehydrogenase (EC 1.1.1.3). Genes: FVE85_5475 (A0A5J4Z3Q1)
  L-aspartate + ATP = 4-phospho-L-aspartate + ADP [RHEA:23776]
  L-homoserine + NADP(+) = L-aspartate 4-semialdehyde + NADPH + H(+) [RHEA:15761]
Step 3 of 4: 4-hydroxy-tetrahydrodipicolinate synthase (EC 4.3.3.7). Genes: FVE85_7520 (A0A5J4Z9C3)
  L-aspartate 4-semialdehyde + pyruvate = (2S,4S)-4-hydroxy-2,3,4,5-tetrahydrodipicolinate + H2O + H(+) [RHEA:34171]

Sub-pathway: DL-2,6-diaminopimelate from LL-2,6-diaminopimelate
Step 1 of 1: diaminopimelate epimerase (EC 5.1.1.7). Genes: FVE85_5585 (A0A5J4Z3Z3)
  (2S,6S)-2,6-diaminopimelate = meso-2,6-diaminopimelate [RHEA:15393]
